Xylan degradation in Gymnopilus dilepis

Class: Glycan degradation. Proteins placed by automatic annotation (unreviewed entries).

Other members. Genes: CVT26_010955 (A0A409VJ33), CVT26_013252 (A0A409VUJ9), CVT26_004647 (A0A409YTP0)
